AGORA2 Mageeibacillus indolicus UPII9 5: Lysine metabolism
Organism: Mageeibacillus indolicus UPII9 5
3 reactions and 2 genes.
Reactions are grouped by the subsystem they have in other AGORA2 strains.

reaction | equation | compartment | EC | gene rule | PMID
DAPDA: N-acetyl-L,L-diaminopimelate deacetylase | H2O + N6-Acetyl-LL-2,6-diaminoheptanedioate <-> LL-2,6-Diaminoheptanedioate + Acetate | cytoplasm | 3.5.1.47 | HMPREF0868_RS07210 | -
L2A6ODs: L-2-Amino-6-oxopimelate conversion to 2,3,4,5-Tetrahydrodipicolinate (spontaneous) | L-2-Amino-6-oxopimelate -> H2O + H+ + 2,3,4,5-Tetrahydrodipicolinate | cytoplasm | - | - | -
LYSDC: lysine decarboxylase | H+ + L-lysine -> 1,5-Diaminopentane + CO2 | cytoplasm | 4.1.1.18 | HMPREF0868_RS03360 | -

Genes: HMPREF0868_RS07210, HMPREF0868_RS03360